S-adenosyl-L-methionine biosynthesis in Acinetobacter genomosp. 33YU

Class: Amino-acid biosynthesis. Proteins placed by automatic annotation (unreviewed entries).

Sub-pathway: S-adenosyl-L-methionine from L-methionine
Step 1 of 1: methionine adenosyltransferase (EC 2.5.1.6). Genes: metK (AC058_02675, A0A1V2V356)
  L-methionine + ATP + H2O = S-adenosyl-L-methionine + phosphate + diphosphate [RHEA:21080]
